EMBL GEMs Acidipropionibacterium thoenii DSM 20276: Alanine and Aspartate Metabolism
Organism: Acidipropionibacterium thoenii DSM 20276
6 reactions and 8 genes.
The model file names no subsystems; reactions are grouped by the subsystem or pathway that their identifiers have in BiGG, VMH, KEGG or MetaCyc, so a group may be only a fragment of its pathway.

reaction | equation | compartment | EC | gene rule | PMID
ALAR: Alanine racemase | L-Alanine <=> D-Alanine | cytosol | 5.1.1.1 | WP_027587019.1 | -
ALATA_L: L-alanine transaminase | 2-Oxoglutarate + L-Alanine <=> L-Glutamate + Pyruvate | cytosol | 2.6.1.2 | WP_071162118.1 | -
ASPTA: Aspartate transaminase | 2-Oxoglutarate + L-Aspartate <=> L-Glutamate + Oxaloacetate | cytosol | 2.6.1.1 | WP_027588121.1 or WP_036925300.1 | -
ASNN: L-asparaginase | L-Asparagine + H2O => L-Aspartate + Ammonium | cytosol | 3.5.1.38 | WP_027587758.1 or WP_051232563.1 | -
ASPO1: L-aspartate oxidase | L-Aspartate + H2O + O2 => Hydrogen peroxide + Ammonium + Oxaloacetate | cytosol | 1.4.3.2 | WP_084648561.1 | -
ASPT: L-aspartase | L-Aspartate => Fumarate + Ammonium | cytosol | 4.3.1.1 | WP_051232552.1 | -

Genes: WP_027587019.1, WP_071162118.1, WP_027587758.1, WP_051232563.1, WP_084648561.1, WP_051232552.1, WP_027588121.1, WP_036925300.1